EMBL GEMs Ochrobactrum pseudogrignonense K8: Cell Envelope Biosynthesis
Organism: Ochrobactrum pseudogrignonense K8
124 reactions and 39 genes.
The model file names no subsystems; reactions are grouped by the subsystem or pathway that their identifiers have in BiGG, VMH, KEGG or MetaCyc, so a group may be only a fragment of its pathway.

- Acetoacetyl-ACP + H+ + NADPH <-> (3R)-3-Hydroxyacyl-[acyl-carrier protein] + NADP+ in the cytosol. 3-oxoacyl-[acyl-carrier-protein] reductase (n-C4:0) (EC 1.1.1.100), encoded by WP_064320275.1 or WP_064321970.1 or WP_064322051.1 or WP_064322053.1 or L7D45_RS23060.
- (3R)-3-Hydroxyacyl-[acyl-carrier protein] -> But-2-enoyl-[acyl-carrier protein] + H2O in the cytosol. 3-hydroxyacyl-[acyl-carrier-protein] dehydratase (n-C4:0) (EC 4.2.1.58), encoded by fabA or fabZ.
- But-2-enoyl-[acyl-carrier protein] + H+ + NADH -> Butyryl-ACP (n-C4:0ACP) + NAD+ in the cytosol. Enoyl-[acyl-carrier-protein] reductase (NADH) (n-C4:0) (EC 2.3.1.-), encoded by fabI or fabI.
- Butyryl-ACP (n-C4:0ACP) + H+ + Malonyl-[acyl-carrier protein] -> 3-Oxohexanoyl-[acyl-carrier protein] + Acyl carrier protein + CO2 in the cytosol. 3-oxoacyl-[acyl-carrier-protein] synthase (n-C6:0) (EC 2.3.1.86), encoded by fabB or WP_064320276.1 or L7D45_RS06555.
- 3-Oxohexanoyl-[acyl-carrier protein] + H+ + NADPH <-> (R)-3-Hydroxyhexanoyl-[acyl-carrier protein] + NADP+ in the cytosol. 3-oxoacyl-[acyl-carrier-protein] reductase (n-C6:0) (EC 2.3.1.86), encoded by WP_064320275.1 or WP_064321970.1 or WP_064322051.1 or WP_064322053.1 or L7D45_RS23060.
- (R)-3-Hydroxyhexanoyl-[acyl-carrier protein] -> H2O + Trans-Hex-2-enoyl-[acyl-carrier protein] in the cytosol. 3-hydroxyacyl-[acyl-carrier-protein] dehydratase (n-C6:0) (EC 4.2.1.59), encoded by fabA or fabZ.
- H+ + NADH + Trans-Hex-2-enoyl-[acyl-carrier protein] -> Hexanoyl-ACP (n-C6:0ACP) + NAD+ in the cytosol. Enoyl-[acyl-carrier-protein] reductase (NADH) (n-C6:0) (EC 2.3.1.-), encoded by fabI or fabI.
- H+ + Hexanoyl-ACP (n-C6:0ACP) + Malonyl-[acyl-carrier protein] -> 3-Oxooctanoyl-[acyl-carrier protein] + Acyl carrier protein + CO2 in the cytosol. 3-oxoacyl-[acyl-carrier-protein] synthase (n-C8:0) (EC 2.3.1.86), encoded by fabB or WP_064320276.1 or L7D45_RS06555.
- 3-Oxooctanoyl-[acyl-carrier protein] + H+ + NADPH <-> (R)-3-Hydroxyoctanoyl-[acyl-carrier protein] + NADP+ in the cytosol. 3-oxoacyl-[acyl-carrier-protein] reductase (n-C8:0) (EC 2.3.1.86), encoded by WP_064320275.1 or WP_064321970.1 or WP_064322051.1 or WP_064322053.1 or L7D45_RS23060.
- (R)-3-Hydroxyoctanoyl-[acyl-carrier protein] -> H2O + Trans-Oct-2-enoyl-[acyl-carrier protein] in the cytosol. 3-hydroxyacyl-[acyl-carrier-protein] dehydratase (n-C8:0) (EC 4.2.1.59), encoded by fabA or fabZ.
- H+ + NADH + Trans-Oct-2-enoyl-[acyl-carrier protein] -> NAD+ + Octanoyl-ACP (n-C8:0ACP) in the cytosol. Enoyl-[acyl-carrier-protein] reductase (NADH) (n-C8:0) (EC 2.3.1.-), encoded by fabI or fabI.
- H+ + Malonyl-[acyl-carrier protein] + Octanoyl-ACP (n-C8:0ACP) -> 3-Oxodecanoyl-[acyl-carrier protein] + Acyl carrier protein + CO2 in the cytosol. 3-oxoacyl-[acyl-carrier-protein] synthase (n-C10:0) (EC 2.3.1.86), encoded by fabB or WP_064320276.1 or L7D45_RS06555.
- 3-Oxodecanoyl-[acyl-carrier protein] + H+ + NADPH <-> (R)-3-Hydroxydecanoyl-[acyl-carrier protein] + NADP+ in the cytosol. 3-oxoacyl-[acyl-carrier-protein] reductase (n-C10:0) (EC 2.3.1.86), encoded by WP_064320275.1 or WP_064321970.1 or WP_064322051.1 or WP_064322053.1 or L7D45_RS23060.
- (R)-3-Hydroxydecanoyl-[acyl-carrier protein] -> H2O + Trans-Dec-2-enoyl-[acyl-carrier protein] in the cytosol. 3-hydroxyacyl-[acyl-carrier-protein] dehydratase (n-C10:0) (EC 4.2.1.59), encoded by fabA or fabZ.
- H+ + NADH + Trans-Dec-2-enoyl-[acyl-carrier protein] -> Decanoyl-ACP (n-C10:0ACP) + NAD+ in the cytosol. Enoyl-[acyl-carrier-protein] reductase (NADH) (n-C10:0) (EC 2.3.1.-), encoded by fabI or fabI.
- Decanoyl-ACP (n-C10:0ACP) + H+ + Malonyl-[acyl-carrier protein] -> 3-Oxododecanoyl-[acyl-carrier protein] + Acyl carrier protein + CO2 in the cytosol. 3-oxoacyl-[acyl-carrier-protein] synthase (n-C12:0) (EC 2.3.1.86), encoded by fabB or WP_064320276.1 or L7D45_RS06555.
- 3-Oxododecanoyl-[acyl-carrier protein] + H+ + NADPH <-> (R)-3-Hydroxydodecanoyl-[acyl-carrier protein] + NADP+ in the cytosol. 3-oxoacyl-[acyl-carrier-protein] reductase (n-C12:0) (EC 2.3.1.86), encoded by WP_064320275.1 or WP_064321970.1 or WP_064322051.1 or WP_064322053.1 or L7D45_RS23060.
- (R)-3-Hydroxydodecanoyl-[acyl-carrier protein] -> H2O + Trans-Dodec-2-enoyl-[acyl-carrier protein] in the cytosol. 3-hydroxyacyl-[acyl-carrier-protein] dehydratase (n-C12:0) (EC 4.2.1.59), encoded by fabA or fabZ.
- H+ + NADH + Trans-Dodec-2-enoyl-[acyl-carrier protein] -> Dodecanoyl-ACP (n-C12:0ACP) + NAD+ in the cytosol. Enoyl-[acyl-carrier-protein] reductase (NADH) (n-C12:0) (EC 2.3.1.-), encoded by fabI or fabI.
- Dodecanoyl-ACP (n-C12:0ACP) + H+ + Malonyl-[acyl-carrier protein] -> 3-Oxotetradecanoyl-[acyl-carrier protein] + Acyl carrier protein + CO2 in the cytosol. 3-oxoacyl-[acyl-carrier-protein] synthase (n-C14:0) (EC 2.3.1.86), encoded by fabB or WP_064320276.1 or L7D45_RS06555.
- 3-Oxotetradecanoyl-[acyl-carrier protein] + H+ + NADPH <-> (R)-3-Hydroxytetradecanoyl-[acyl-carrier protein] + NADP+ in the cytosol. 3-oxoacyl-[acyl-carrier-protein] reductase (n-C14:0) (EC 2.3.1.86), encoded by WP_064320275.1 or WP_064321970.1 or WP_064322051.1 or WP_064322053.1 or L7D45_RS23060.
- (R)-3-Hydroxytetradecanoyl-[acyl-carrier protein] -> H2O + Trans-Tetradec-2-enoyl-[acyl-carrier protein] in the cytosol. 3-hydroxyacyl-[acyl-carrier-protein] dehydratase (n-C14:0) (EC 4.2.1.59), encoded by fabA or fabZ.
- H+ + NADH + Trans-Tetradec-2-enoyl-[acyl-carrier protein] -> Myristoyl-ACP (n-C14:0ACP) + NAD+ in the cytosol. Enoyl-[acyl-carrier-protein] reductase (NADH) (n-C14:0) (EC 2.3.1.-), encoded by fabI or fabI.
- H+ + Malonyl-[acyl-carrier protein] + Myristoyl-ACP (n-C14:0ACP) -> 3-Oxohexadecanoyl-[acyl-carrier protein] + Acyl carrier protein + CO2 in the cytosol. 3-oxoacyl-[acyl-carrier-protein] synthase (n-C16:0) (EC 2.3.1.86), encoded by fabB or WP_064320276.1 or L7D45_RS06555.
- 3-Oxohexadecanoyl-[acyl-carrier protein] + H+ + NADPH <-> R-3-hydroxypalmitoyl-[acyl-carrier protein] + NADP+ in the cytosol. 3-oxoacyl-[acyl-carrier-protein] reductase (n-C16:0) (EC 2.3.1.86), encoded by WP_064320275.1 or WP_064321970.1 or WP_064322051.1 or WP_064322053.1 or L7D45_RS23060.
- R-3-hydroxypalmitoyl-[acyl-carrier protein] -> H2O + Trans-Hexadec-2-enoyl-[acyl-carrier protein] in the cytosol. 3-hydroxyacyl-[acyl-carrier-protein] dehydratase (n-C16:0) (EC 4.2.1.59), encoded by fabA or fabZ.
- H+ + NADH + Trans-Hexadec-2-enoyl-[acyl-carrier protein] -> NAD+ + Palmitoyl-ACP (n-C16:0ACP) in the cytosol. Enoyl-[acyl-carrier-protein] reductase (NADH) (n-C16:0) (EC 1.3.1.9), encoded by fabI or fabI.
- H+ + Malonyl-[acyl-carrier protein] + Palmitoyl-ACP (n-C16:0ACP) -> 3-Oxooctadecanoyl-[acyl-carrier protein] + Acyl carrier protein + CO2 in the cytosol. 3-oxoacyl-[acyl-carrier-protein] synthase (n-C18:0) (EC 2.3.1.41), encoded by fabB or WP_064320276.1 or L7D45_RS06555.
- 3-Oxooctadecanoyl-[acyl-carrier protein] + H+ + NADPH <-> (R)-3-Hydroxyoctadecanoyl-[acyl-carrier protein] + NADP+ in the cytosol. 3-oxoacyl-[acyl-carrier-protein] reductase (n-C18:0) (EC 1.1.1.100), encoded by WP_064320275.1 or WP_064321970.1 or WP_064322051.1 or WP_064322053.1 or L7D45_RS23060.
- (R)-3-Hydroxyoctadecanoyl-[acyl-carrier protein] -> H2O + Trans-octadec-2-enoyl-[acyl-carrier protein] in the cytosol. 3-hydroxyacyl-[acyl-carrier-protein] dehydratase (n-C18:0) (EC 4.2.1.61), encoded by fabA or fabZ.
- H+ + NADH + Trans-octadec-2-enoyl-[acyl-carrier protein] -> NAD+ + Octadecanoyl-ACP (n-C18:0ACP) in the cytosol. Enoyl-[acyl-carrier-protein] reductase (NADH) (n-C18:0) (EC 1.3.1.9), encoded by fabI or fabI.
- H+ + NADPH + Trans-octadec-2-enoyl-[acyl-carrier protein] -> NADP+ + Octadecanoyl-ACP (n-C18:0ACP) in the cytosol. Enoyl-[acyl-carrier-protein] reductase (NADPH) (n-C18:0) (EC 1.3.1.10), encoded by fabI or fabI.
- Acyl carrier protein + ATP + Tetradecanoate (n-C14:0) -> AMP + Myristoyl-ACP (n-C14:0ACP) + Diphosphate in the cytosol. Acyl-[acyl-carrier-protein] synthetase (n-C14:0) (EC 6.2.1.20), no gene assigned.
- Acyl carrier protein + ATP + Tetradecenoate (n-C14:1) -> AMP + Diphosphate + Cis-tetradec-7-enoyl-[acyl-carrier protein] (n-C14:1) in the cytosol. Acyl-[acyl-carrier-protein] synthetase  (n-C14:1) (EC 6.2.1.20), no gene assigned.
- H+ + Malonyl-[acyl-carrier protein] + Cis-tetradec-7-enoyl-[acyl-carrier protein] (n-C14:1) -> 3-oxo-cis-palm-9-eoyl-[acyl-carrier protein] + Acyl carrier protein + CO2 in the cytosol. 3-oxoacyl-[acyl-carrier-protein] synthase (n-C16:1) (EC 2.3.1.41), encoded by fabB or WP_064320276.1 or L7D45_RS06555.
- 3-oxo-cis-palm-9-eoyl-[acyl-carrier protein] + H+ + NADPH -> (R)-3-hydroxy-cis-palm-9-eoyl-[acyl-carrier protein] + NADP+ in the cytosol. 3-oxoacyl-[acyl-carrier-protein] reductase (n-C16:1) (EC 1.1.1.100), encoded by WP_064320275.1 or WP_064321970.1 or WP_064322051.1 or WP_064322053.1 or L7D45_RS23060.
- (R)-3-hydroxy-cis-palm-9-eoyl-[acyl-carrier protein] -> H2O + Trans-3-cis-9-palmitoleoyl-[acyl-carrier protein] in the cytosol. 3-hydroxyacyl-[acyl-carrier-protein] dehydratase (n-C16:1) (EC 4.2.1.61), encoded by fabA or fabZ.
- H+ + NADH + Trans-3-cis-9-palmitoleoyl-[acyl-carrier protein] -> Cis-hexadec-9-enoyl-[acyl-carrier protein] (n-C16:1) + NAD+ in the cytosol. Enoyl-[acyl-carrier-protein] reductase (NADH) (n-C16:1) (EC 1.3.1.9), encoded by fabI or fabI.
- H+ + Cis-hexadec-9-enoyl-[acyl-carrier protein] (n-C16:1) + Malonyl-[acyl-carrier protein] -> 3-oxo-cis-vacc-11-enoyl-[acyl-carrier protein] + Acyl carrier protein + CO2 in the cytosol. 3-oxoacyl-[acyl-carrier-protein] synthase (n-C18:1) (EC 2.3.1.179), encoded by fabB or WP_064320276.1 or L7D45_RS06555.
- 3-oxo-cis-vacc-11-enoyl-[acyl-carrier protein] + H+ + NADPH -> (R)-3-hydroxy-cis-vacc-11-enoyl-[acyl-carrier protein] + NADP+ in the cytosol. 3-oxoacyl-[acyl-carrier-protein] reductase (n-C18:1) (EC 1.1.1.100), encoded by WP_064320275.1 or WP_064321970.1 or WP_064322051.1 or WP_064322053.1 or L7D45_RS23060.
- (R)-3-hydroxy-cis-vacc-11-enoyl-[acyl-carrier protein] -> H2O + Trans-3-cis-11-vacceoyl-[acyl-carrier protein] in the cytosol. 3-hydroxyacyl-[acyl-carrier-protein] dehydratase (n-C18:1) (EC 4.2.1.61), encoded by fabA or fabZ.
- H+ + NADH + Trans-3-cis-11-vacceoyl-[acyl-carrier protein] -> NAD+ + Cis-octadec-11-enoyl-[acyl-carrier protein] (n-C18:1) in the cytosol. Enoyl-[acyl-carrier-protein] reductase (NADH) (n-C18:1) (EC 1.3.1.9), encoded by fabI or fabI.
- H+ + NADPH + Trans-3-cis-11-vacceoyl-[acyl-carrier protein] -> NADP+ + Cis-octadec-11-enoyl-[acyl-carrier protein] (n-C18:1) in the cytosol. Enoyl-[acyl-carrier-protein] reductase (NADPH) (n-C18:1) (EC 1.3.1.10), encoded by fabI or fabI.
- Acyl carrier protein + ATP + Hexadecanoate (n-C16:0) -> AMP + Palmitoyl-ACP (n-C16:0ACP) + Diphosphate in the cytosol. Acyl-[acyl-carrier-protein] synthetase  (n-C16:0) (EC 6.2.1.20), no gene assigned.
- Acyl carrier protein + ATP + Hexadecenoate (n-C16:1) -> AMP + Cis-hexadec-9-enoyl-[acyl-carrier protein] (n-C16:1) + Diphosphate in the cytosol. Acyl-[acyl-carrier-protein] synthetase  (n-C16:1), no gene assigned.
- Acyl carrier protein + ATP + Octadecenoate (n-C18:1) -> AMP + Cis-octadec-11-enoyl-[acyl-carrier protein] (n-C18:1) + Diphosphate in the cytosol. Acyl-[acyl-carrier-protein] synthetase  (n-C18:1), no gene assigned.
- Acyl carrier protein + ATP + Octadecanoate (n-C18:0) -> AMP + Octadecanoyl-ACP (n-C18:0ACP) + Diphosphate in the cytosol. Acyl-[acyl-carrier-protein] synthetase  (n-C18:0) (EC 6.2.1.20), no gene assigned.
- Acyl carrier protein + ATP + Dodecanoate (n-C12:0) -> AMP + Dodecanoyl-ACP (n-C12:0ACP) + Diphosphate in the cytosol. Acyl-[acyl-carrier-protein] synthetase  (n-C12:0) (EC 6.2.1.), no gene assigned.
- Acyl carrier protein + ATP + Decanoate (n-C10:0) -> AMP + Decanoyl-ACP (n-C10:0ACP) + Diphosphate in the cytosol. Acyl-[acyl-carrier-protein] synthetase  (n-C10:0) (EC 6.2.1.20), no gene assigned.
- Acyl carrier protein + ATP + Octanoate (n-C8:0) -> AMP + Octanoyl-ACP (n-C8:0ACP) + Diphosphate in the cytosol. Acyl-[acyl-carrier-protein] synthetase  (n-C8:0) (EC 6.2.1.), no gene assigned.
- H+ + NADPH + Trans-3-cis-9-palmitoleoyl-[acyl-carrier protein] -> Cis-hexadec-9-enoyl-[acyl-carrier protein] (n-C16:1) + NADP+ in the cytosol. Enoyl-[acyl-carrier-protein] reductase (NADPH) (n-C16:1) (EC 1.3.1.10), encoded by fabI or fabI.
- H+ + NADPH + Trans-Hexadec-2-enoyl-[acyl-carrier protein] -> NADP+ + Palmitoyl-ACP (n-C16:0ACP) in the cytosol. Enoyl-[acyl-carrier-protein] reductase (NADPH) (n-C16:0) (EC 1.3.1.10), encoded by fabI or fabI.
- H+ + NADPH + Trans-Tetradec-2-enoyl-[acyl-carrier protein] -> Myristoyl-ACP (n-C14:0ACP) + NADP+ in the cytosol. Enoyl-[acyl-carrier-protein] reductase (NADPH) (n-C14:0) (EC 2.3.1.86), encoded by fabI or fabI.
- H+ + NADPH + Trans-Dodec-2-enoyl-[acyl-carrier protein] -> Dodecanoyl-ACP (n-C12:0ACP) + NADP+ in the cytosol. Enoyl-[acyl-carrier-protein] reductase (NADPH) (n-C12:0) (EC 2.3.1.86), encoded by fabI or fabI.
- H+ + NADPH + Trans-Dec-2-enoyl-[acyl-carrier protein] -> Decanoyl-ACP (n-C10:0ACP) + NADP+ in the cytosol. Enoyl-[acyl-carrier-protein] reductase (NADPH) (n-C10:0) (EC 2.3.1.86), encoded by fabI or fabI.
- Trans-Dec-2-enoyl-[acyl-carrier protein] <-> Cis-dec-3-enoyl-[acyl-carrier protein] (n-C10:1) in the cytosol. Trans-2-decenoyl-ACP isomerase, encoded by fabA or fabZ.
- Cis-dec-3-enoyl-[acyl-carrier protein] (n-C10:1) + H+ + Malonyl-[acyl-carrier protein] -> 3-oxo-cis-dodec-5-enoyl-[acyl-carrier protein] + Acyl carrier protein + CO2 in the cytosol. 3-oxoacyl-[acyl-carrier-protein] synthase (n-C12:1) (EC 2.3.1.41), encoded by fabB or WP_064320276.1 or L7D45_RS06555.
- 3-oxo-cis-dodec-5-enoyl-[acyl-carrier protein] + H+ + NADPH -> (R)-3-hydroxy-cis-dodec-5-enoyl-[acyl-carrier protein] + NADP+ in the cytosol. 3-oxoacyl-[acyl-carrier-protein] reductase (n-C12:1) (EC 1.1.1.100), encoded by WP_064320275.1 or WP_064321970.1 or WP_064322051.1 or WP_064322053.1 or L7D45_RS23060.
- (R)-3-hydroxy-cis-dodec-5-enoyl-[acyl-carrier protein] -> H2O + Trans-3-cis-5-dodecenoyl-[acyl-carrier protein] in the cytosol. 3-hydroxyacyl-[acyl-carrier-protein] dehydratase (n-C12:1) (EC 4.2.1.61), encoded by fabA or fabZ.
- H+ + NADH + Trans-3-cis-5-dodecenoyl-[acyl-carrier protein] -> Cis-dodec-5-enoyl-[acyl-carrier protein] (n-C12:1) + NAD+ in the cytosol. Enoyl-[acyl-carrier-protein] reductase (NADH) (n-C12:1) (EC 1.3.1.9), encoded by fabI or fabI.
- Cis-dodec-5-enoyl-[acyl-carrier protein] (n-C12:1) + H+ + Malonyl-[acyl-carrier protein] -> 3-oxo-cis-myristol-7-eoyl-[acyl-carrier protein] + Acyl carrier protein + CO2 in the cytosol. 3-oxoacyl-[acyl-carrier-protein] synthase (n-C14:1) (EC 2.3.1.41), encoded by fabB or WP_064320276.1 or L7D45_RS06555.
- 3-oxo-cis-myristol-7-eoyl-[acyl-carrier protein] + H+ + NADPH -> (R)-3-hydroxy-cis-myristol-7-eoyl-[acyl-carrier protein] + NADP+ in the cytosol. 3-oxoacyl-[acyl-carrier-protein] reductase (n-C14:1) (EC 1.1.1.100), encoded by WP_064320275.1 or WP_064321970.1 or WP_064322051.1 or WP_064322053.1 or L7D45_RS23060.
- (R)-3-hydroxy-cis-myristol-7-eoyl-[acyl-carrier protein] -> H2O + Trans-3-cis-7-myristoleoyl-[acyl-carrier protein] in the cytosol. 3-hydroxyacyl-[acyl-carrier-protein] dehydratase (n-C14:1) (EC 4.2.1.61), encoded by fabA or fabZ.
- H+ + NADH + Trans-3-cis-7-myristoleoyl-[acyl-carrier protein] -> NAD+ + Cis-tetradec-7-enoyl-[acyl-carrier protein] (n-C14:1) in the cytosol. Enoyl-[acyl-carrier-protein] reductase (NADH) (n-C14:1) (EC 1.3.1.9), encoded by fabI or fabI.
- H+ + NADPH + Trans-3-cis-7-myristoleoyl-[acyl-carrier protein] -> NADP+ + Cis-tetradec-7-enoyl-[acyl-carrier protein] (n-C14:1) in the cytosol. Enoyl-[acyl-carrier-protein] reductase (NADPH) (n-C14:1) (EC 1.3.1.10), encoded by fabI or fabI.
- H+ + NADPH + Trans-3-cis-5-dodecenoyl-[acyl-carrier protein] -> Cis-dodec-5-enoyl-[acyl-carrier protein] (n-C12:1) + NADP+ in the cytosol. Enoyl-[acyl-carrier-protein] reductase (NADPH) (n-C12:1) (EC 1.3.1.10), encoded by fabI or fabI.
- H+ + NADPH + Trans-Oct-2-enoyl-[acyl-carrier protein] -> NADP+ + Octanoyl-ACP (n-C8:0ACP) in the cytosol. Enoyl-[acyl-carrier-protein] reductase (NADPH) (n-C8:0) (EC 2.3.1.86), encoded by fabI or fabI.
- H+ + NADPH + Trans-Hex-2-enoyl-[acyl-carrier protein] -> Hexanoyl-ACP (n-C6:0ACP) + NADP+ in the cytosol. Enoyl-[acyl-carrier-protein] reductase (NADPH) (n-C6:0) (EC 2.3.1.86), encoded by fabI or fabI.
- But-2-enoyl-[acyl-carrier protein] + H+ + NADPH -> Butyryl-ACP (n-C4:0ACP) + NADP+ in the cytosol. Enoyl-[acyl-carrier-protein] reductase (NADPH) (n-C4:0) (EC 2.3.1.86), encoded by fabI or fabI.
- 2 D-Alanine + ATP <-> ADP + D-Alanyl-D-alanine + H+ + Phosphate in the cytosol. D-alanine-D-alanine ligase (reversible) (EC 6.3.2.4), encoded by WP_064320824.1.
- D-Alanyl-D-alanine + ATP + UDP-N-acetylmuramoyl-L-alanyl-D-gamma-glutamyl-meso-2,6-diaminopimelate -> ADP + H+ + Phosphate + UDP-N-acetylmuramoyl-L-alanyl-D-glutamyl-meso-2,6-diaminopimeloyl-D-alanyl-D-alanine in the cytosol. UDP-N-acetylmuramoyl-L-alanyl-D-glutamyl-meso-2,6-diaminopimeloyl-D-alanyl-D-alanine synthetase (EC 6.3.2.10), encoded by WP_064320828.1.
- Undecaprenyl phosphate + UDP-N-acetylmuramoyl-L-alanyl-D-glutamyl-meso-2,6-diaminopimeloyl-D-alanyl-D-alanine -> Undecaprenyl-diphospho-N-acetylmuramoyl-L-alanyl-D-glutamyl-meso-2,6-diaminopimeloyl-D-alanyl-D-alanine + UMP in the cytosol. Phospho-N-acetylmuramoyl-pentapeptide-transferase (meso-2,6-diaminopimelate) (EC 2.7.8.13), encoded by mraY.
- UDP-N-acetyl-D-glucosamine + Undecaprenyl-diphospho-N-acetylmuramoyl-L-alanyl-D-glutamyl-meso-2,6-diaminopimeloyl-D-alanyl-D-alanine -> H+ + Undecaprenyl-diphospho-N-acetylmuramoyl-(N-acetylglucosamine)-L-ala-D-glu-meso-2,6-diaminopimeloyl-D-ala-D-ala + UDP in the cytosol. UDP-N-acetylglucosamine-N-acetylmuramyl-(pentapeptide)pyrophosphoryl-undecaprenol N-acetylglucosamine transferase (EC 2.4.1.227), encoded by WP_007875795.1.
- Undecaprenyl-diphospho-N-acetylmuramoyl-(N-acetylglucosamine)-L-ala-D-glu-meso-2,6-diaminopimeloyl-D-ala-D-ala [cytosol] <-> Undecaprenyl-diphospho-N-acetylmuramoyl-(N-acetylglucosamine)-L-ala-D-glu-meso-2,6-diaminopimeloyl-D-ala-D-ala [extracellular space]. PBP substrate translocator, no gene assigned.
- ATP [cytosol] + CoA [cytosol] + Decanoate (n-C10:0) [periplasm] + H+ [periplasm] -> AMP [cytosol] + Decanoyl-CoA (n-C10:0CoA) [cytosol] + H+ [cytosol] + Diphosphate [cytosol]. Fatty-acid-CoA ligase (decanoate transport via vectoral Co-A coupling), encoded by WP_064320148.1.
- Decanoyl-CoA (n-C10:0CoA) + H2O -> CoA + Decanoate (n-C10:0) + H+ in the cytosol. Fatty-acid-CoA thioesterase (decanoate) (EC 3.1.2.2), encoded by WP_064322169.1.
- ATP [cytosol] + CoA [cytosol] + Dodecanoate (n-C12:0) [periplasm] + H+ [periplasm] -> AMP [cytosol] + Dodecanoyl-CoA (n-C12:0CoA) [cytosol] + H+ [cytosol] + Diphosphate [cytosol]. Fatty-acid-CoA ligase (dodecanoate transport via vectoral Co-A coupling), encoded by WP_064320148.1.
- Dodecanoyl-CoA (n-C12:0CoA) + H2O -> CoA + Dodecanoate (n-C12:0) + H+ in the cytosol. Fatty-acid-CoA thioesterase (dodecanoate) (EC 3.1.2.2), encoded by WP_064322169.1.
- ATP [cytosol] + CoA [cytosol] + H+ [periplasm] + Tetradecanoate (n-C14:0) [periplasm] -> AMP [cytosol] + H+ [cytosol] + Diphosphate [cytosol] + Tetradecanoyl-CoA (n-C14:0CoA) [cytosol]. Fatty-acid-CoA ligase (tetradecanoate transport via vectoral Co-A coupling), encoded by WP_064320148.1.
- H2O + Tetradecanoyl-CoA (n-C14:0CoA) -> CoA + H+ + Tetradecanoate (n-C14:0) in the cytosol. Fatty-acid-CoA thioesterase (tetradecanoate) (EC 3.1.2.2), encoded by L7D45_RS02900 or WP_064322169.1.
- ATP [cytosol] + CoA [cytosol] + H+ [periplasm] + Tetradecenoate (n-C14:1) [periplasm] -> AMP [cytosol] + H+ [cytosol] + Diphosphate [cytosol] + Tetradecenoyl-CoA (n-C14:1CoA) [cytosol]. Fatty-acid-CoA ligase (tetradecenoate transport via vectoral Co-A coupling), encoded by WP_064320148.1.
- H2O + Tetradecenoyl-CoA (n-C14:1CoA) -> CoA + H+ + Tetradecenoate (n-C14:1) in the cytosol. Fatty-acid-CoA thioesterase (tetradecenoate), encoded by WP_064322169.1.
- ATP [cytosol] + CoA [cytosol] + H+ [periplasm] + Hexadecanoate (n-C16:0) [periplasm] -> AMP [cytosol] + H+ [cytosol] + Palmitoyl-CoA (n-C16:0CoA) [cytosol] + Diphosphate [cytosol]. Fatty-acid-CoA ligase (hexadecanoate transport via vectoral Co-A coupling), encoded by WP_064320148.1.
- H2O + Palmitoyl-CoA (n-C16:0CoA) -> CoA + H+ + Hexadecanoate (n-C16:0) in the cytosol. Fatty-acid-CoA thioesterase (hexadecanoate) (EC 3.1.2.22), encoded by L7D45_RS02900 or WP_064322169.1.
- ATP [cytosol] + CoA [cytosol] + H+ [periplasm] + Hexadecenoate (n-C16:1) [periplasm] -> AMP [cytosol] + H+ [cytosol] + Hexadecenoyl-CoA (n-C16:1CoA) [cytosol] + Diphosphate [cytosol]. Fatty-acid-CoA ligase (hexadecenoate transport via vectoral Co-A coupling), encoded by WP_064320148.1.
- H2O + Hexadecenoyl-CoA (n-C16:1CoA) -> CoA + H+ + Hexadecenoate (n-C16:1) in the cytosol. Fatty-acid-CoA thioesterase (hexadecenoate), encoded by L7D45_RS02900 or WP_064322169.1.
- ATP [cytosol] + CoA [cytosol] + H+ [periplasm] + Octadecanoate (n-C18:0) [periplasm] -> AMP [cytosol] + H+ [cytosol] + Diphosphate [cytosol] + Stearoyl-CoA (n-C18:0CoA) [cytosol]. Fatty-acid-CoA ligase (octadecanoate transport via vectoral Co-A coupling), encoded by WP_064320148.1.
- H2O + Stearoyl-CoA (n-C18:0CoA) -> CoA + H+ + Octadecanoate (n-C18:0) in the cytosol. Fatty-acid-CoA thioesterase (octadecanoate) (EC 3.1.2.2), encoded by WP_064322169.1.
- ATP [cytosol] + CoA [cytosol] + H+ [periplasm] + Octadecenoate (n-C18:1) [periplasm] -> AMP [cytosol] + H+ [cytosol] + Octadecenoyl-CoA (n-C18:1CoA) [cytosol] + Diphosphate [cytosol]. Fatty-acid-CoA ligase (octadecenoate transport via vectoral Co-A coupling), encoded by WP_064320148.1.
- H2O + Octadecenoyl-CoA (n-C18:1CoA) -> CoA + H+ + Octadecenoate (n-C18:1) in the cytosol. Fatty-acid-CoA thioesterase (octadecenoate), encoded by WP_064322169.1.
- ATP [cytosol] + CoA [cytosol] + H+ [periplasm] + Hexanoate (n-C6:0) [periplasm] -> AMP [cytosol] + H+ [cytosol] + Hexanoyl-CoA (n-C6:0CoA) [cytosol] + Diphosphate [cytosol]. Fatty-acid-CoA ligase (hexanoate transport via vectoral Co-A coupling), encoded by WP_064320148.1.
- H2O + Hexanoyl-CoA (n-C6:0CoA) -> CoA + H+ + Hexanoate (n-C6:0) in the cytosol. Fatty-acid-CoA thioesterase (hexanoate), encoded by WP_064322169.1.
- ATP [cytosol] + CoA [cytosol] + H+ [periplasm] + Octanoate (n-C8:0) [periplasm] -> AMP [cytosol] + H+ [cytosol] + Octanoyl-CoA (n-C8:0CoA) [cytosol] + Diphosphate [cytosol]. Fatty-acid-CoA ligase (octanoate transport via vectoral Co-A coupling), encoded by WP_064320148.1.
- H2O + Octanoyl-CoA (n-C8:0CoA) -> CoA + H+ + Octanoate (n-C8:0) in the cytosol. Fatty-acid-CoA thioesterase (octanoate), encoded by WP_064322169.1.
- Acetyl-CoA + D-Glucosamine 1-phosphate -> N-Acetyl-D-glucosamine 1-phosphate + CoA + H+ in the cytosol. Glucosamine-1-phosphate N-acetyltransferase (EC 2.3.1.157), encoded by WP_064321610.1.
- N-Acetyl-D-glucosamine 1-phosphate + H+ + UTP -> Diphosphate + UDP-N-acetyl-D-glucosamine in the cytosol. UDP-N-acetylglucosamine diphosphorylase (EC 2.7.7.23), encoded by WP_064321610.1.
- Phosphoenolpyruvate + UDP-N-acetyl-D-glucosamine -> Phosphate + UDP-N-acetyl-3-O-(1-carboxyvinyl)-D-glucosamine in the cytosol. UDP-N-acetylglucosamine 1-carboxyvinyltransferase (EC 2.5.1.7), encoded by murA.
- H+ + NADPH + UDP-N-acetyl-3-O-(1-carboxyvinyl)-D-glucosamine -> NADP+ + UDP-N-acetylmuramate in the cytosol. UDP-N-acetylenolpyruvoylglucosamine reductase (EC 1.3.1.98), encoded by WP_064320825.1.
- L-Alanine + ATP + UDP-N-acetylmuramate -> ADP + H+ + Phosphate + UDP-N-acetylmuramoyl-L-alanine in the cytosol. UDP-N-acetylmuramoyl-L-alanine synthetase (EC 6.3.2.8), encoded by WP_064320826.1.
- ATP + D-Glutamate + UDP-N-acetylmuramoyl-L-alanine -> ADP + H+ + Phosphate + UDP-N-acetylmuramoyl-L-alanyl-D-glutamate in the cytosol. UDP-N-acetylmuramoyl-L-alanyl-D-glutamate synthetase (EC 6.3.2.9), encoded by WP_064320827.1.
- Meso-2,6-Diaminoheptanedioate + ATP + UDP-N-acetylmuramoyl-L-alanyl-D-glutamate -> ADP + H+ + Phosphate + UDP-N-acetylmuramoyl-L-alanyl-D-gamma-glutamyl-meso-2,6-diaminopimelate in the cytosol. UDP-N-acetylmuramoyl-L-alanyl-D-glutamyl-meso-2,6-diaminopimelate synthetase (EC 6.3.2.13), encoded by L7D45_RS03375.
- CTP + D-Glucose 1-phosphate + H+ <-> Diphosphate + CDP-glucose in the cytosol. Alpha-D-glucose cytidylyltransferase (EC 2.7.7.33), encoded by L7D45_RS20935.
- CDP-glucose -> H2O + CDP-4-dehydro-6-deoxy-D-glucose in the cytosol. CDP glucose 4 6 dehydratase (EC 4.2.1.45), no gene assigned.
- H+ + NADH + CDP-4-dehydro-6-deoxy-D-glucose -> H2O + NAD+ + CDP-4-dehydro-3-6-dideoxy-D-glucose in the cytosol. CDP 4 dehydro 6 deoxyglucose reductase, no gene assigned.
- H+ + NADH + CDP-4-dehydro-3-6-dideoxy-D-glucose -> NAD+ + CDP-abequose in the cytosol. CDP abequose synthase, no gene assigned.
- DTTP + D-Glucose 1-phosphate + H+ -> DTDPglucose + Diphosphate in the cytosol. Glucose-1-phosphate thymidylyltransferase (EC 2.7.7.24), encoded by L7D45_RS20935.
- DTDPglucose -> DTDP-4-dehydro-6-deoxy-D-glucose + H2O in the cytosol. DTDPglucose 4,6-dehydratase (EC 4.2.1.46), no gene assigned.
- DTDP-4-dehydro-6-deoxy-D-glucose -> DTDP-4-dehydro-6-deoxy-L-mannose in the cytosol. DTDP-4-dehydrorhamnose 3,5-epimerase (EC 5.1.3.13), encoded by rfbC.
- DTDP-4-dehydro-6-deoxy-L-mannose + H+ + NADPH -> DTDP-L-rhamnose + NADP+ in the cytosol. DTDP-4-dehydrorhamnose reductase (EC 1.1.1.133), no gene assigned.
- D-Glucose 1-phosphate + H+ + UTP -> Diphosphate + UDPglucose in the cytosol. UTP-glucose-1-phosphate uridylyltransferase (irreversible) (EC 2.7.7.9), encoded by galU.
- H2O + 2 NAD+ + UDPglucose -> 3 H+ + 2 NADH + UDP-D-glucuronate in the cytosol. UDPglucose 6-dehydrogenase (EC 1.1.1.22), encoded by WP_064320842.1.
- D-Fructose 6-phosphate + L-Glutamine -> D-Glucosamine 6-phosphate + L-Glutamate in the cytosol. Glutamine-fructose-6-phosphate transaminase (EC 2.6.1.16), encoded by WP_064320920.1 or WP_064321611.1 or WP_064322903.1.
- D-Glucosamine 1-phosphate <-> D-Glucosamine 6-phosphate in the cytosol. Phosphoglucosamine mutase (EC 5.4.2.10), encoded by WP_064321039.1.
- D-Glutamate <-> L-Glutamate in the cytosol. Glutamate racemase (EC 5.1.1.3), encoded by WP_064320705.1.
- GDP + H+ + D-Mannose 1-phosphate -> GDP-D-mannose + Phosphate in the cytosol. Mannose-1-phosphate guanylyltransferase (GDP) (EC 2.7.7.22), encoded by WP_064321145.1.
- GDP-D-mannose + H2O -> GDP + H+ + D-Mannose in the cytosol. GDP-mannose mannosyl hydrolase, no gene assigned.
- H2O + Two disacharide linked murein units, pentapeptide crosslinked tetrapeptide (A2pm->D-ala) (middle of chain) -> D-Alanine + Two disacharide linked murein units, tetrapeptide corsslinked tetrapeptide (A2pm->D-ala) (middle of chain) in the extracellular space. Murein D,D-carboxypeptidase (murein5px4p) (periplasm) (EC 3.4.16.4), encoded by L7D45_RS11185.
- H2O + Three disacharide linked murein units (pentapeptide crosslinked tetrapeptide (A2pm->D-ala) tetrapeptide corsslinked tetrapeptide (A2pm->D-ala)) (middle of chain) -> D-Alanine + Three disacharide linked murein units (tetrapeptide crosslinked tetrapeptide (A2pm->D-ala) & tetrapeptide corsslinked tetrapeptide (A2pm->D-ala)) (middle of chain) in the extracellular space. Murein D,D-carboxypeptidase (murein5px4px4p) (periplasm) (EC 3.4.16.4), encoded by L7D45_RS11185.
- H2O + Two linked disacharide pentapeptide murein units (uncrosslinked, middle of chain) -> D-Alanine + Two linked disacharide pentapeptide and tetrapeptide murein units (uncrosslinked, middle of chain) in the extracellular space. Murein D,D-carboxypeptidase (murein5p5p) (periplasm) (EC 3.4.16.4), encoded by L7D45_RS11185.
- H2O + Two linked disacharide pentapeptide and tetrapeptide murein units (uncrosslinked, middle of chain) -> D-Alanine + Two linked disacharide tetrapeptide murein units (uncrosslinked, middle of chain) in the extracellular space. Murein D,D-carboxypeptidase (murein5p4p) (periplasm) (EC 3.4.16.4), encoded by L7D45_RS11185.
- H2O + Two linked disacharide pentapeptide and tripeptide murein units (uncrosslinked, middle of chain) -> D-Alanine + Two linked disacharide tetrapeptide and tripeptide murein units (uncrosslinked, middle of chain) in the extracellular space. Murein D,D-carboxypeptidase (murein5p3p) (periplasm) (EC 3.4.16.4), encoded by L7D45_RS11185.
- H2O + 1D-myo-Inositol 1-phosphate -> Myo-Inositol + Phosphate in the cytosol. Myo-inositol 1-phosphatase (EC 3.1.3.25), encoded by WP_007874588.1 or WP_007876601.1 or L7D45_RS18390.
- Acetyl-CoA + Undecaprenyl diphosphate galactose-rhamnose-mannose-abequose -> CoA + Undecaprenyl diphosphate galactose-rhamnose-mannose-abequose-acetyl in the cytosol. O-antigen Acetyl-Transferase, no gene assigned.
- H2O + Undecaprenyl diphosphate -> H+ + Phosphate + Undecaprenyl phosphate in the cytosol. Undecaprenyl-diphosphatase, encoded by WP_064320992.1.